CMP-3-deoxy-D-manno-octulosonate biosynthesis in Hufsiella arboris

Class: Nucleotide-sugar biosynthesis. Proteins placed by automatic annotation (unreviewed entries).

Sub-pathway: CMP-3-deoxy-D-manno-octulosonate from 3-deoxy-D-manno-octulosonate and CTP
Step 1 of 1: 3-deoxy-manno-octulosonate cytidylyltransferase (EC 2.7.7.38). Genes: kdsB (GS399_14555, A0A7K1YC82)
  3-deoxy-alpha-D-manno-oct-2-ulosonate + CTP = CMP-3-deoxy-beta-D-manno-octulosonate + diphosphate [RHEA:23448]
